Organism: Devosia geojensis. Proteins placed by automatic annotation (unreviewed entries).

Sub-pathway: glycine from L-threonine
Step 2 of 2: glycine C-acetyltransferase (EC 2.3.1.29). Genes: kbl (VE25_05020, A0A0F5FVQ8)
  glycine + acetyl-CoA = (2S)-2-amino-3-oxobutanoate + CoA [RHEA:20736]

Pathway: L-threonine degradation via oxydo-reductase pathway (amino-acid degradation) in Devosia geojensis.
